XMP biosynthesis via de novo pathway in Lachnellula cervina

Class: Purine metabolism. Proteins placed by automatic annotation (unreviewed entries).

Sub-pathway: XMP from IMP
Step 1 of 1: IMP dehydrogenase (EC 1.1.1.205). Genes: LCER1_G006173 (A0A7D8YQK7)
  IMP + NAD(+) + H2O = XMP + NADH + H(+) [RHEA:11708]
